Pyrimidine salvage in Pseudothermotoga lettingae TMO

Genome GCF_000017865.1 (Thermotogota); 10 of 11 orthologous groups present.

- Cdd, Cytidine deaminase (COG0295; EC 3.5.4.5): TLET_RS06585 (WP_038051590.1, 129 aa)
- SsnA, Cytosine deaminase (COG0402; EC 3.5.4.1): TLET_RS04815 (WP_041428566.1, 411 aa)
- Upp, Uracil phosphoribosyltransferase (COG0035; EC 2.4.2.9): TLET_RS00635 (WP_012002172.1, 209 aa)
- PyrR, Uracil phosphoribosyltransferase (COG2065; EC 2.4.2.9): TLET_RS02290 (WP_012002496.1, 179 aa)
- Udk, Uridine kinase (COG0572; EC 2.7.1.48): TLET_RS02640 (WP_012002564.1, 555 aa), TLET_RS07140 (WP_012003428.1, 204 aa)
- DeoA, Thymidine phosphorylase (COG0213; EC 2.4.2.4): TLET_RS05065 (WP_012003035.1, 430 aa)
- NrdA, Ribonucleotide reductase alpha subunit (COG0209; EC 1.17.4.1): TLET_RS01710 (WP_012002382.1, 839 aa)
- Tdk, Thymidine kinase (COG1435; EC 2.7.1.21): TLET_RS07660 (WP_012003523.1, 185 aa)
- Udp, Uridine phosphorylase (COG2820; EC 2.4.2.3): TLET_RS05215 (WP_012003065.1, 247 aa), TLET_RS06865 (WP_012003376.1, 249 aa), TLET_RS07315 (WP_012003460.1, 268 aa)
- URH1, Pyrimidine-specific ribonucleoside hydrolase (COG1957; EC 3.2.2.8): TLET_RS05210 (WP_012003064.1, 307 aa)
Not found in this genome: NrdB (COG0208)
